One subsystem of EMBL GEMs Bacillus subterraneus MITOT1, a genome-scale metabolic model of Bacillus subterraneus MITOT1: 91 reactions and 108 genes.
The model file names no subsystems; reactions are grouped by the subsystem or pathway that their identifiers have in BiGG, VMH, KEGG or MetaCyc, so a group may be only a fragment of its pathway.

1. 2 Phosphoglycolate transport inout via proton symport
   H+ [extracellular space] + 2-Phosphoglycolate [extracellular space] <=> 2-Phosphoglycolate [cytosol] + H+ [cytosol]

2. 3  AMP transport inout via proton symport
   3'-AMP [extracellular space] + H+ [extracellular space] <=> H+ [cytosol] + 3'-AMP [cytosol]

3. 3  CMP transport in via proton symport
   3'-cmp [extracellular space] + H+ [extracellular space] <=> H+ [cytosol] + 3'-cmp [cytosol]

4. Guanosine 3  phsophate transport inout via proton symport
   3'-GMP [extracellular space] + H+ [extracellular space] <=> H+ [cytosol] + 3'-GMP [cytosol]

5. 3  UMP transport in via proton symport
   3'-UMP [extracellular space] + H+ [extracellular space] <=> H+ [cytosol] + 3'-UMP [cytosol]

6. 5 Methylthio D ribose transport inout via proton symport
   5-Methylthio-D-ribose [extracellular space] + H+ [extracellular space] <=> 5-Methylthio-D-ribose [cytosol] + H+ [cytosol]

7. L arabinitol transport via passive diffusion
   L Arabinitol [extracellular space] <=> L Arabinitol [cytosol]

8. N-Acetyl-D-glucosamine transport via PEP:Pyr PTS
   Phosphoenolpyruvate [cytosol] + N-Acetyl-D-glucosamine [extracellular space] => N-Acetyl-D-glucosamine 6-phosphate [cytosol] + Pyruvate [cytosol]
   Genes: WP_044392285.1

9. Agmatine/putrescine antiporter (periplasm)
   Putrescine [cytosol] + Agmatine [periplasm] <=> Agmatine [cytosol] + Putrescine [periplasm]
   Genes: WP_044394047.1

10. L-alanine transport via ABC system
   ATP [cytosol] + H2O [cytosol] + L-Alanine [extracellular space] => ADP [cytosol] + L-Alanine [cytosol] + H+ [cytosol] + Phosphate [cytosol]
   Genes: WP_044392632.1 and WP_044392633.1 and WP_044392634.1 and WP_044392635.1 and WP_044392636.1

11. Beta Alanine transport in via proton symport
   Beta-Alanine [extracellular space] + H+ [extracellular space] => Beta-Alanine [cytosol] + H+ [cytosol]
   Genes: WP_044394047.1

12. Calcium efflux  via ABC system, EC 3.6.3, 3.6.3.8
   ATP [cytosol] + Calcium [cytosol] + H2O [cytosol] => ADP [cytosol] + H+ [cytosol] + Phosphate [cytosol] + Calcium [extracellular space]
   Genes: WP_044394299.1

13. Calcium transport inout via proton antiporter
   Calcium [cytosol] + H+ [extracellular space] <=> H+ [cytosol] + Calcium [extracellular space]
   Genes: WP_084221873.1

14. Cadmium transport out via ABC system, EC 3.6.3.46
   ATP [cytosol] + Cadmium [cytosol] + H2O [cytosol] => ADP [cytosol] + H+ [cytosol] + Phosphate [cytosol] + Cadmium [extracellular space]
   Genes: WP_044392356.1 or WP_084221784.1

15. Cadminum transport out via antiport
   Cadmium [cytosol] + H+ [extracellular space] + Potassium [extracellular space] => H+ [cytosol] + Potassium [cytosol] + Cadmium [extracellular space]
   Genes: WP_044390625.1

16. Choline transport via ABC system
   ATP [cytosol] + H2O [cytosol] + Choline [extracellular space] => ADP [cytosol] + Choline [cytosol] + H+ [cytosol] + Phosphate [cytosol]
   Genes: WP_044396028.1 and WP_044396030.1

17. Citrate transport in via Ni complex
   Citrate [extracellular space] + H+ [extracellular space] + Nickel [extracellular space] => Citrate [cytosol] + H+ [cytosol] + Nickel [cytosol]

18. Cobalt transport via ABC system
   ATP [cytosol] + H2O [cytosol] + Co2+ [extracellular space] => ADP [cytosol] + Co2+ [cytosol] + H+ [cytosol] + Phosphate [cytosol]
   Genes: (WP_044390510.1 and WP_044390511.1) or (WP_044393862.1 and WP_044393864.1 and WP_044393866.1)

19. L-carnitine transport via ABC system
   ATP [cytosol] + H2O [cytosol] + L-Carnitine [extracellular space] => ADP [cytosol] + L-Carnitine [cytosol] + H+ [cytosol] + Phosphate [cytosol]
   Genes: WP_044396028.1 and WP_044396030.1

20. Cytosine transport in via proton symport
   Cytosine [extracellular space] + H+ [extracellular space] => Cytosine [cytosol] + H+ [cytosol]
   Genes: WP_044393957.1

21. Copper export via ATPase, EC 3.6.3.4
   ATP [cytosol] + Cu2+ [cytosol] + H2O [cytosol] => ADP [cytosol] + H+ [cytosol] + Phosphate [cytosol] + Cu2+ [extracellular space]
   Genes: WP_044390666.1 or WP_044391415.1 or WP_044394395.1

22. D-alanine transport via proton symport
   D-Alanine [extracellular space] + H+ [extracellular space] <=> D-Alanine [cytosol] + H+ [cytosol]
   Genes: WP_044391164.1 or WP_044394047.1

23. Dextrin transport in via proton symport
   H+ [extracellular space] + Dextrin [extracellular space] => H+ [cytosol] + Dextrin [cytosol]

24. Dipeptide transport via ABC system  cgly
   ATP [cytosol] + H2O [cytosol] + Cys-Gly [extracellular space] => ADP [cytosol] + Cys-Gly [cytosol] + H+ [cytosol] + Phosphate [cytosol]
   Genes: WP_044390480.1 and WP_044390482.1 and WP_044390483.1 and WP_044395895.1

25. D-serine transport via proton symport
   H+ [extracellular space] + D-Serine [extracellular space] <=> H+ [cytosol] + D-Serine [cytosol]
   Genes: WP_044394047.1

26. Iron (II) transport via ABC system
   ATP [cytosol] + H2O [cytosol] + Fe2+ [extracellular space] => ADP [cytosol] + Fe2+ [cytosol] + H+ [cytosol] + Phosphate [cytosol]
   Genes: WP_044392024.1 or WP_044392944.1 or WP_084221819.1

27. Formate transport in via proton symport
   Formate [extracellular space] + H+ [extracellular space] => Formate [cytosol] + H+ [cytosol]
   Genes: WP_084221744.1

28. D-fructose transport via PEP:Pyr PTS
   Phosphoenolpyruvate [cytosol] + D-Fructose [extracellular space] => D-Fructose 1-phosphate [cytosol] + Pyruvate [cytosol]
   Genes: WP_044392486.1 or (WP_044392486.1 and WP_044395131.1 and WP_044395134.1)

29. Fumarate reversible transport via symport
   Fumarate [extracellular space] + H+ [extracellular space] <=> Fumarate [cytosol] + H+ [cytosol]
   Genes: WP_044396024.1

30. Galactitol transport via PEP:Pyr PTS
   Phosphoenolpyruvate [cytosol] + Galactitol [extracellular space] => Galactitol 1-phosphate [cytosol] + Pyruvate [cytosol]
   Genes: WP_044396575.1 and WP_044396576.1 and WP_044396577.1

31. D-glucosamine transport via PEP:Pyr PTS
   Phosphoenolpyruvate [cytosol] + D-Glucosamine [extracellular space] => D-Glucosamine 6-phosphate [cytosol] + Pyruvate [cytosol]
   Genes: WP_044395131.1 and WP_044395134.1 and WP_084221695.1

32. D-glucose transport via ABC system, EC 3.6.3.17
   ATP [cytosol] + H2O [cytosol] + D-Glucose [extracellular space] => ADP [cytosol] + D-Glucose [cytosol] + H+ [cytosol] + Phosphate [cytosol]
   Genes: WP_044393643.1 and WP_044393706.1 and WP_044394092.1

33. D gluconate transport via proton symport
   H+ [extracellular space] + D Gluconate [extracellular space] => H+ [cytosol] + D Gluconate [cytosol]
   Genes: WP_084221882.1

34. D-glucose transport via PEP:Pyr PTS
   Phosphoenolpyruvate [cytosol] + D-Glucose [extracellular space] => D-Glucose 6-phosphate [cytosol] + Pyruvate [cytosol]
   Genes: (WP_044393308.1 and WP_084221695.1) or (WP_044391397.1 and WP_044395131.1 and WP_044395134.1)

35. L-glutamine transport via ABC system, EC 3.6.3.21
   ATP [cytosol] + H2O [cytosol] + L-Glutamine [extracellular space] => ADP [cytosol] + L-Glutamine [cytosol] + H+ [cytosol] + Phosphate [cytosol]
   Genes: WP_044392721.1 and WP_044392722.1 and WP_044392724.1

36. L-glutamate transport via ABC system, EC 3.6.3.21
   ATP [cytosol] + H2O [cytosol] + L-Glutamate [extracellular space] => ADP [cytosol] + L-Glutamate [cytosol] + H+ [cytosol] + Phosphate [cytosol]
   Genes: WP_044392724.1 and WP_044396020.1

37. L glutamate transport via proton symport  reversible
   L-Glutamate [extracellular space] + H+ [extracellular space] <=> L-Glutamate [cytosol] + H+ [cytosol]
   Genes: WP_044393969.1

38. Na+/glutamate symport
   L-Glutamate [extracellular space] + Sodium [extracellular space] => L-Glutamate [cytosol] + Sodium [cytosol]
   Genes: WP_044393969.1 or WP_044394001.1

39. Glycine betaine transport via ABC system
   ATP [cytosol] + H2O [cytosol] + Glycine betaine [extracellular space] => ADP [cytosol] + Glycine betaine [cytosol] + H+ [cytosol] + Phosphate [cytosol]
   Genes: (WP_044390817.1 and WP_044390830.1) or (WP_044396028.1 and WP_044396030.1)

40. Glycine betaine transport via proton symport, reversible
   Glycine betaine [extracellular space] + H+ [extracellular space] <=> Glycine betaine [cytosol] + H+ [cytosol]
   Genes: WP_044394261.1

41. Sn-Glycerol 3-phosphate transport via ABC system, EC 3.6.3.20
   ATP [cytosol] + H2O [cytosol] + Glycerol 3-phosphate [extracellular space] => ADP [cytosol] + Glycerol 3-phosphate [cytosol] + H+ [cytosol] + Phosphate [cytosol]
   Genes: WP_044394096.1 and WP_044394157.1 and WP_044396070.1

42. Hexadecanoate transport via proton symport
   H+ [periplasm] + Hexadecanoate (n-C16:0) [periplasm] => H+ [cytosol] + Hexadecanoate (n-C16:0) [cytosol]
   Genes: WP_044392828.1

43. L histidine reversible transport via proton symport
   H+ [extracellular space] + L-Histidine [extracellular space] <=> H+ [cytosol] + L-Histidine [cytosol]
   Genes: WP_044394047.1

44. L-isoleucine transport via ABC system
   ATP [cytosol] + H2O [cytosol] + L-Isoleucine [extracellular space] => ADP [cytosol] + H+ [cytosol] + L-Isoleucine [cytosol] + Phosphate [cytosol]
   Genes: WP_044392632.1 and WP_044392633.1 and WP_044392634.1 and WP_044392635.1 and WP_044392636.1

45. L isoleucine reversible transport via proton symport
   H+ [extracellular space] + L-Isoleucine [extracellular space] <=> H+ [cytosol] + L-Isoleucine [cytosol]
   Genes: WP_044396036.1

46. Potassium transport via uniport (facilitated diffusion)
   Potassium [extracellular space] => Potassium [cytosol]
   Genes: WP_044390166.1

47. Lactose transport via ABC system (import)
   ATP [cytosol] + H2O [cytosol] + Lactose [extracellular space] => ADP [cytosol] + H+ [cytosol] + Lactose [cytosol] + Phosphate [cytosol]
   Genes: WP_044394129.1 and WP_044395994.1 and WP_044395996.1

48. L-leucine transport via ABC system
   ATP [cytosol] + H2O [cytosol] + L-Leucine [extracellular space] => ADP [cytosol] + H+ [cytosol] + L-Leucine [cytosol] + Phosphate [cytosol]
   Genes: WP_044392632.1 and WP_044392633.1 and WP_044392634.1 and WP_044392635.1 and WP_044392636.1

49. L leucine reversible transport via proton symport
   H+ [extracellular space] + L-Leucine [extracellular space] <=> H+ [cytosol] + L-Leucine [cytosol]
   Genes: WP_044396036.1

50. L lysine transport out via proton antiport reversible
   L-Lysine [cytosol] + H+ [extracellular space] => H+ [cytosol] + L-Lysine [extracellular space]
   Genes: WP_044395602.1

51. L malate reversible transport via proton symport
   H+ [extracellular space] + L-Malate [extracellular space] <=> H+ [cytosol] + L-Malate [cytosol]
   Genes: WP_044396024.1

52. Malate transport via diffusion (periplasm to cytosol)
   H+ [periplasm] + L-Malate [periplasm] <=> H+ [cytosol] + L-Malate [cytosol]

53. Maltose transport via ABC system, EC 3.6.3.19
   ATP [cytosol] + H2O [cytosol] + Maltose [extracellular space] => ADP [cytosol] + H+ [cytosol] + Maltose [cytosol] + Phosphate [cytosol]
   Genes: (WP_044391015.1 and WP_044391025.1 and WP_044391027.1) or (WP_044391355.1 and WP_044391357.1 and WP_044391359.1) or (WP_044393643.1 and WP_044393706.1 and WP_044394092.1)

54. MALTHPabc
   ATP [cytosol] + H2O [cytosol] + Maltoheptaose [extracellular space] => ADP [cytosol] + H+ [cytosol] + Maltoheptaose [cytosol] + Phosphate [cytosol]
   Genes: WP_044393643.1 and WP_044393706.1 and WP_044394092.1

55. D-mannose transport via PEP:Pyr PTS
   Phosphoenolpyruvate [cytosol] + D-Mannose [extracellular space] => D-Mannose 6-phosphate [cytosol] + Pyruvate [cytosol]
   Genes: WP_044392729.1 and WP_044395131.1 and WP_044395134.1

56. L-methionine transport via ABC system
   ATP [cytosol] + H2O [cytosol] + L-Methionine [extracellular space] => ADP [cytosol] + H+ [cytosol] + L-Methionine [cytosol] + Phosphate [cytosol]
   Genes: WP_044391275.1 and WP_044391277.1 and WP_044391278.1

57. L methionine S oxide transport via ABC system
   ATP [cytosol] + H2O [cytosol] + L Methionine S oxide [extracellular space] => ADP [cytosol] + H+ [cytosol] + Phosphate [cytosol] + L Methionine S oxide [cytosol]
   Genes: WP_044391275.1 and WP_044391277.1 and WP_044391278.1

58. L methionine R oxide transport via ABC system
   ATP [cytosol] + H2O [cytosol] + L methionine R oxide [extracellular space] => ADP [cytosol] + H+ [cytosol] + Phosphate [cytosol] + L methionine R oxide [cytosol]
   Genes: WP_044391275.1 and WP_044391277.1 and WP_044391278.1

59. Magnesium transport via ABC system, EC 3.6.3.2
   ATP [cytosol] + H2O [cytosol] + Magnesium [extracellular space] => ADP [cytosol] + H+ [cytosol] + Magnesium [cytosol] + Phosphate [cytosol]
   Genes: WP_044394661.1

60. Magnesium transport in/out via permease (no H+)
   Magnesium [extracellular space] => Magnesium [cytosol]
   Genes: WP_044394502.1 or WP_044394677.1 or WP_044396513.1

61. Manganese transport via ABC system, EC 3.6.3.35
   ATP [cytosol] + H2O [cytosol] + Mn2+ [extracellular space] => ADP [cytosol] + H+ [cytosol] + Mn2+ [cytosol] + Phosphate [cytosol]
   Genes: WP_044395334.1 or (WP_044392409.1 and WP_044392422.1)

62. Ammonia ireversible transport (periplasm)
   H+ [periplasm] + Ammonium [periplasm] => H+ [cytosol] + Ammonium [cytosol]
   Genes: WP_084221701.1

63. Octadecenoate transport via proton symport
   H+ [periplasm] + Octadecenoate (n-C18:1) [periplasm] => H+ [cytosol] + Octadecenoate (n-C18:1) [cytosol]

64. Ornithine transport in via proton symport
   H+ [extracellular space] + L Ornithine [extracellular space] => H+ [cytosol] + L Ornithine [cytosol]
   Genes: WP_044390809.1

65. L phenylalanine reversible transport via proton symport
   H+ [extracellular space] + L-Phenylalanine [extracellular space] <=> H+ [cytosol] + L-Phenylalanine [cytosol]
   Genes: WP_044394047.1

66. Phosphate transport via ABC system, EC 3.6.3.27
   ATP [cytosol] + H2O [cytosol] + Phosphate [extracellular space] => ADP [cytosol] + H+ [cytosol] + 2 Phosphate [cytosol]
   Genes: WP_044394089.1 or (WP_044393126.1 and WP_044393128.1 and WP_044393130.1 and WP_044393132.1 and WP_044393134.1)

67. Phosphate transport in/out via three Na+ symporter
   3 Sodium [extracellular space] + Phosphate [extracellular space] => 3 Sodium [cytosol] + Phosphate [cytosol]
   Genes: WP_044392365.1

68. L-proline transport via ABC system
   ATP [cytosol] + H2O [cytosol] + L-Proline [extracellular space] => ADP [cytosol] + H+ [cytosol] + Phosphate [cytosol] + L-Proline [cytosol]
   Genes: WP_044396028.1 and WP_044396030.1

69. Raffinose transport in via proton symport
   H+ [extracellular space] + Raffinose [extracellular space] => H+ [cytosol] + Raffinose [cytosol]

70. Riboflavin transport in via proton symport
   H+ [extracellular space] + Riboflavin [extracellular space] => H+ [cytosol] + Riboflavin [cytosol]
   Genes: WP_044394895.1

71. L serine reversible transport via proton symport
   H+ [extracellular space] + L-Serine [extracellular space] <=> H+ [cytosol] + L-Serine [cytosol]
   Genes: WP_044394047.1

72. Sulfate transport in via proton symport
   H+ [extracellular space] + Sulfate [extracellular space] => H+ [cytosol] + Sulfate [cytosol]
   Genes: WP_044390435.1 or WP_044391227.1 or WP_044392648.1

73. Spermidine transport in via proton symport
   H+ [periplasm] + Spermidine [periplasm] => H+ [cytosol] + Spermidine [cytosol]

74. Sulfur diffusion
   Sulfur [extracellular space] <=> Sulfur [cytosol]
   Genes: none (spontaneous)

75. Sucrose transport via PEP:Pyr PTS
   Phosphoenolpyruvate [cytosol] + Sucrose [extracellular space] => Pyruvate [cytosol] + Sucrose 6-phosphate [cytosol]
   Genes: WP_044390470.1 and WP_044395131.1 and WP_044395134.1

76. L threonine reversible transport via proton symport
   H+ [extracellular space] + L-Threonine [extracellular space] <=> H+ [cytosol] + L-Threonine [cytosol]
   Genes: WP_044390902.1

77. Trehalose  transport via ABC system
   ATP [cytosol] + H2O [cytosol] + Trehalose [extracellular space] => ADP [cytosol] + H+ [cytosol] + Phosphate [cytosol] + Trehalose [cytosol]
   Genes: WP_044393643.1 and WP_044393706.1 and WP_044394092.1

78. Trehalose transport via PEP:Pyr PTS, EC 2.7.1.69
   Phosphoenolpyruvate [cytosol] + Trehalose [extracellular space] => Pyruvate [cytosol] + Alpha,alpha'-Trehalose 6-phosphate [cytosol]
   Genes: WP_044394223.1 and WP_044395131.1 and WP_044395134.1

79. L tryptophan reversible transport via proton symport
   H+ [extracellular space] + L-Tryptophan [extracellular space] <=> H+ [cytosol] + L-Tryptophan [cytosol]
   Genes: WP_044393851.1 or WP_044394047.1

80. L tyrosine reversible transport via proton symport
   H+ [extracellular space] + L-Tyrosine [extracellular space] <=> H+ [cytosol] + L-Tyrosine [cytosol]
   Genes: WP_044394047.1

81. Uracil transport in via proton symport
   H+ [extracellular space] + Uracil [extracellular space] => H+ [cytosol] + Uracil [cytosol]
   Genes: WP_044395426.1

82. Urate permease
   H+ [extracellular space] + Urate [extracellular space] <=> H+ [cytosol] + Urate [cytosol]
   Genes: WP_044391890.1 or WP_044392718.1

83. L-valine transport via ABC system
   ATP [cytosol] + H2O [cytosol] + L-Valine [extracellular space] => ADP [cytosol] + H+ [cytosol] + Phosphate [cytosol] + L-Valine [cytosol]
   Genes: WP_044392632.1 and WP_044392633.1 and WP_044392634.1 and WP_044392635.1 and WP_044392636.1

84. L valine reversible transport via proton symport
   H+ [extracellular space] + L-Valine [extracellular space] <=> H+ [cytosol] + L-Valine [cytosol]
   Genes: WP_044396036.1

85. Xanthine transport in via proton symport
   H+ [extracellular space] + Xanthine [extracellular space] => H+ [cytosol] + Xanthine [cytosol]
   Genes: WP_044390980.1 or WP_044391890.1

86. Nitrite transport in via proton symport, reversible
   H+ [extracellular space] + Nitrite [extracellular space] <=> H+ [cytosol] + Nitrite [cytosol]
   Genes: WP_044390935.1

87. Nitrite transport out via proton antiport
   Nitrite [cytosol] + H+ [extracellular space] => H+ [cytosol] + Nitrite [extracellular space]
   Genes: WP_044390935.1

88. D-ribose transport via ABC system, EC 3.6.3.17
   ATP [cytosol] + H2O [cytosol] + D-Ribose [extracellular space] => ADP [cytosol] + H+ [cytosol] + Phosphate [cytosol] + D-Ribose [cytosol]
   Genes: (WP_044393643.1 and WP_044393706.1 and WP_044394092.1) or (WP_044391002.1 and WP_044391003.1 and WP_044391005.1 and WP_044391039.1)

89. D ribose transport out via ABC system
   ATP [cytosol] + H2O [cytosol] + D-Ribose [cytosol] => ADP [cytosol] + H+ [cytosol] + Phosphate [cytosol] + D-Ribose [extracellular space]
   Genes: WP_044391002.1 and WP_044391003.1 and WP_044391005.1 and WP_044391039.1

90. Zinc transport out via antiport
   Zinc [cytosol] + H+ [extracellular space] + Potassium [extracellular space] => H+ [cytosol] + Potassium [cytosol] + Zinc [extracellular space]
   Genes: WP_044390625.1

91. Zinc transport via ABC system, EC 3.6.3.5
   ATP [cytosol] + H2O [cytosol] + Zinc [extracellular space] => ADP [cytosol] + H+ [cytosol] + Phosphate [cytosol] + Zinc [cytosol]
   Genes: WP_044395334.1 or (WP_044392409.1 and WP_044392422.1)

Genes: WP_044392285.1, WP_044394047.1, WP_044392632.1, WP_044392633.1, WP_044392634.1, WP_044392635.1, WP_044392636.1, WP_044394299.1, WP_084221873.1, WP_044392356.1, WP_084221784.1, WP_044390625.1, WP_044396028.1, WP_044396030.1, WP_044390510.1, WP_044390511.1, WP_044393862.1, WP_044393864.1, WP_044393866.1, WP_044393957.1, WP_044390666.1, WP_044391415.1, WP_044394395.1, WP_044391164.1, WP_044390480.1, WP_044390482.1, WP_044390483.1, WP_044395895.1, WP_044392024.1, WP_044392944.1, WP_084221819.1, WP_084221744.1, WP_044392486.1, WP_044395131.1, WP_044395134.1, WP_044396024.1, WP_044396575.1, WP_044396576.1, WP_044396577.1, WP_084221695.1, WP_044393643.1, WP_044393706.1, WP_044394092.1, WP_084221882.1, WP_044393308.1, WP_044391397.1, WP_044392721.1, WP_044392722.1, WP_044392724.1, WP_044396020.1, WP_044393969.1, WP_044394001.1, WP_044390817.1, WP_044390830.1, WP_044394261.1, WP_044394096.1, WP_044394157.1, WP_044396070.1, WP_044392828.1, WP_044396036.1, WP_044390166.1, WP_044394129.1, WP_044395994.1, WP_044395996.1, WP_044395602.1, WP_044391015.1, WP_044391025.1, WP_044391027.1, WP_044391355.1, WP_044391357.1, WP_044391359.1, WP_044392729.1, WP_044391275.1, WP_044391277.1, WP_044391278.1, WP_044394661.1, WP_044394502.1, WP_044394677.1, WP_044396513.1, WP_044395334.1, WP_044392409.1, WP_044392422.1, WP_084221701.1, WP_044390935.1, WP_044390809.1, WP_044394089.1, WP_044393126.1, WP_044393128.1, WP_044393130.1, WP_044393132.1, WP_044393134.1, WP_044392365.1, WP_044391002.1, WP_044391003.1, WP_044391005.1, WP_044391039.1, WP_044394895.1, WP_044390435.1, WP_044391227.1, WP_044392648.1, WP_044390470.1, WP_044390902.1, WP_044394223.1, WP_044393851.1, WP_044395426.1, WP_044391890.1, WP_044392718.1, WP_044390980.1

Subsystem: Transport